# Polr1b
Organism: Mus musculus (translated from human by orthology)
Identifier: P70700
Protein name: DNA-directed RNA polymerase I subunit RPA2

Regulation collected from pathway and interaction resources:
Myc (Myc proto-oncogene protein) activates Polr1b [SPIKE; PMID 17093053]
Sirt7 (NAD-dependent protein deacetylase sirtuin-7) activates Polr1b [SPIKE; PMID 16618798]
Signalling regulators without a cited paper, each inhibits Polr1b: Rb1, Tp53 [Cui2007, Wang]
Binding partners, no direction known: Grb2 [DOMINO, SPIKE; PMID 17474147]; Nck1 [DOMINO, SPIKE; PMID 17474147]; Nfkbib [CancerCellMap, HPRD, NetPath, SPIKE, Wang; PMID 14743216, 17145710]; Pik3r1 [DOMINO, SPIKE; PMID 17474147]; Polr1a [HINT, IntAct, SPIKE; PMID 16514417, 26496610, 34671025, 34887565, 35271311, 36271492, 17145710]; Polr1e [HINT, HPRD, SPIKE; PMID 34671025, 34887565, 35271311, 36271492, 15226435, 9254723, 17145710]; Polr1h [HINT, SPIKE; PMID 33961781, 34671025, 34887565, 36271492, 16713569]; Rrn3 [HINT, HPRD; PMID 15558034, 33961781, 34887565, 11250903, 15004009]